L-leucine biosynthesis in Halalkalibacter akibai JCM 9157

Class: Amino-acid biosynthesis. Proteins placed by automatic annotation (unreviewed entries).

Sub-pathway: L-leucine from 3-methyl-2-oxobutanoate
Step 1 of 4: 2-isopropylmalate synthase (EC 2.3.3.13). Genes: leuA (JCM9157_1995, W4QSQ7)
  3-methyl-2-oxobutanoate + acetyl-CoA + H2O = (2S)-2-isopropylmalate + CoA + H(+) [RHEA:21524]
Step 2 of 4: 3-isopropylmalate dehydratase (EC 4.2.1.33). Genes: leuD (JCM9157_1998, W4QS38), leuC (JCM9157_1997, W4QUC8)
  (2R,3S)-3-isopropylmalate = (2S)-2-isopropylmalate [RHEA:32287]
Step 3 of 4: 3-isopropylmalate dehydrogenase (EC 1.1.1.85). Genes: leuB (JCM9157_1996, W4QTJ6)
  (2R,3S)-3-isopropylmalate + NAD(+) = 4-methyl-2-oxopentanoate + CO2 + NADH [RHEA:32271]
Step 4 of 4: branched-chain-amino-acid transaminase (EC 2.6.1.42). Genes: ilvE (JCM9157_1990, W4QSQ2)
  L-valine + 2-oxoglutarate = 3-methyl-2-oxobutanoate + L-glutamate [RHEA:24813]
  L-leucine + 2-oxoglutarate = 4-methyl-2-oxopentanoate + L-glutamate [RHEA:18321]
  L-isoleucine + 2-oxoglutarate = (S)-3-methyl-2-oxopentanoate + L-glutamate [RHEA:24801]
Step 4 of 4: branched-chain-amino-acid transaminase (EC 2.6.1.42). Genes: JCM9157_1319 (W4QRJ6)
  L-valine + 2-oxoglutarate = 3-methyl-2-oxobutanoate + L-glutamate [RHEA:24813]
  L-isoleucine + 2-oxoglutarate = (S)-3-methyl-2-oxopentanoate + L-glutamate [RHEA:24801]
  L-leucine + 2-oxoglutarate = 4-methyl-2-oxopentanoate + L-glutamate [RHEA:18321]
